One subsystem of AGORA2 Veillonella montpellierensis DNF00314, a genome-scale metabolic model of Veillonella montpellierensis DNF00314, version 2.01: 9 reactions and 12 genes.

1. NAD Kinase, EC 2.7.1.23
   ATP + NAD+ → ADP + H+ + NADP+  (cytosol)
   Genes: HMPREF0872_RS02320

2. NAD kinase (dTTP), EC 2.7.1.23
   dTTP + NAD+ → dTDP + H+ + NADP+  (cytosol)
   Genes: HMPREF0872_RS02320

3. Purine-Nucleoside Phosphorylase, EC 2.4.2.-, 2.4.2.1
   phosphate + N-Ribosylnicotinamide ⇌ H+ + Nicotinamide + alpha-D-Ribose 1-phosphate  (cytosol)
   Genes: HMPREF0872_RS04625

4. nucleotide phosphatase, EC 2.4.2.1
   H+ + Nicotinate + alpha-D-Ribose 1-phosphate ⇌ Nicotinate D-ribonucleoside + phosphate  (cytosol)
   Genes: HMPREF0872_RS04625

5. NAD synthase (nh3), EC 6.3.1.5, 6.3.5.1
   ATP + Deamino-NAD+ + Ammonium → AMP + H+ + NAD+ + Diphosphate  (cytosol)
   Genes: HMPREF0872_RS07510

6. NAPRTase, EC 2.4.2.11
   H+ + Nicotinate + 5-Phospho-alpha-D-ribose 1-diphosphate → Nicotinate D-ribonucleotide + Diphosphate  (cytosol)
   Genes: HMPREF0872_RS07515

7. Nicotinate-Nucleotide Adenylyltransferase, EC 2.7.7.1, 2.7.7.18
   ATP + H+ + Nicotinate D-ribonucleotide → Deamino-NAD+ + Diphosphate  (cytosol)
   Genes: HMPREF0872_RS07505

8. Nicotinate-nucleotide dimethylbenzimidazole phosphoribosyltransferase, EC 2.4.2.21
   5,6-Dimethylbenzimidazole + Nicotinate D-ribonucleotide → N1-(5-Phospho-alpha-D-ribosyl)-5,6-dimethylbenzimidazole + H+ + Nicotinate  (cytosol)
   Genes: HMPREF0872_RS06215 or HMPREF0872_RS06210 or HMPREF0872_RS07980

9. Nicotinate D-Ribonucleotide Phosphohydrolase, EC 3.1.3.-, 3.1.3.5
   H2O + Nicotinate D-ribonucleotide → Nicotinate D-ribonucleoside + phosphate  (cytosol)
   Genes: HMPREF0872_RS02125 or (HMPREF0872_RS07165 or HMPREF0872_RS07170 or HMPREF0872_RS05605)

Subsystem: NAD metabolism